One subsystem of AGORA2 Bartonella quintana RM 11, a genome-scale metabolic model of Bartonella quintana RM 11, version 2.01: 5 reactions and 6 genes.

1. ATP:2-deoxy-5-hydroxymethylcytidine-5-diphosphate phosphotransferase
   2-Deoxy-5-hydroxymethylcytidine-5-diphosphate + ATP <=> 2-Deoxy-5-hydroxymethylcytidine-5-triphosphate + ADP  (cytosol)
   Genes: WP_011179255.1

2. Cytidine Deaminase, EC 3.5.4.5
   Cytidine + Water + proton => Ammonium + Uridine  (cytosol)
   Genes: RM11_RS01480

3. Deoxycytidine Deaminase, EC 3.5.4.5
   Deoxycytidine + Water + proton => Deoxyuridine + Ammonium  (cytosol)
   Genes: RM11_RS01480

4. DUTP Diphosphatase, EC 3.6.1.-, 3.6.1.23, 3.6.1.9
   dUTP + Water => dUMP + proton + Diphosphate  (cytosol)
   Genes: (RM11_RS05795 or WP_042995484.1) or WP_014923943.1

5. P1,P4-Bis(5-nucleosyl)-tetraphosphate nucleotidohydrolase, EC 3.6.1.17
   Water + P1,P4-Bis(5-uridyl) tetraphosphate; UppppU <=> 2 proton + UMP + UTP  (cytosol)
   Genes: RM11_RS03530

Subsystem: Pyrimidine catabolism